One subsystem of EMBL GEMs Bacillus marisflavi JCM 11544, a genome-scale metabolic model of Bacillus marisflavi JCM 11544: 14 reactions and 19 genes.
The model file names no subsystems; reactions are grouped by the subsystem or pathway that their identifiers have in BiGG, VMH, KEGG or MetaCyc, so a group may be only a fragment of its pathway.

1. Aspartate kinase, EC 2.7.2.4
   L-Aspartate + ATP <-> 4-Phospho-L-aspartate + ADP  (cytosol)
   Genes: WP_053427253.1 or WP_053427726.1 or WP_053429251.1

2. Aspartate-semialdehyde dehydrogenase, EC 1.2.1.11
   L-Aspartate 4-semialdehyde + NADP+ + Phosphate <-> 4-Phospho-L-aspartate + H+ + NADPH  (cytosol)
   Genes: WP_082346783.1

3. L-allo-threonine dehydrogenase, EC 1.1.1.381
   L-Allo-threonine + NADP+ <-> L-2-Amino-3-oxobutanoate + H+ + NADPH  (cytosol)
   Genes: WP_053426661.1 or WP_053427005.1

4. Homoserine dehydrogenase (NADPH), EC 1.1.1.3
   L-Homoserine + NADP+ <-> L-Aspartate 4-semialdehyde + H+ + NADPH  (cytosol)
   Genes: WP_053428806.1 or WP_082347021.1

5. Dihydrodipicolinate synthase
   L-Aspartate 4-semialdehyde + Pyruvate -> 2,3-Dihydrodipicolinate + H+ + 2 H2O  (cytosol)
   Genes: WP_053427809.1

6. Dihydrodipicolinate reductase (NADPH), EC 1.3.1.26
   2,3-Dihydrodipicolinate + H+ + NADPH -> NADP+ + 2,3,4,5-Tetrahydrodipicolinate  (cytosol)
   Genes: WP_053426750.1

7. Tetrahydrodipicolinate succinylase, EC 2.3.1.117
   H2O + Succinyl-CoA + 2,3,4,5-Tetrahydrodipicolinate -> CoA + N-Succinyl-2-L-amino-6-oxoheptanedioate  (cytosol)
   Genes: WP_053429121.1

8. Succinyldiaminopimelate transaminase, EC 2.6.1.17
   2-Oxoglutarate + N-Succinyl-LL-2,6-diaminoheptanedioate <-> L-Glutamate + N-Succinyl-2-L-amino-6-oxoheptanedioate  (cytosol)

9. Homoserine kinase, EC 2.7.1.39
   ATP + L-Homoserine -> ADP + H+ + O-Phospho-L-homoserine  (cytosol)
   Genes: WP_053428804.1

10. Threonine synthase, EC 4.2.3.1
   H2O + O-Phospho-L-homoserine -> Phosphate + L-Threonine  (cytosol)
   Genes: WP_053428805.1

11. Succinyl-diaminopimelate desuccinylase, EC 3.5.1.18
   H2O + N-Succinyl-LL-2,6-diaminoheptanedioate -> LL-2,6-Diaminoheptanedioate + Succinate  (cytosol)
   Genes: WP_053426283.1 or WP_053426650.1 or WP_053426816.1

12. Diaminopimelate epimerase, EC 5.1.1.7
   LL-2,6-Diaminoheptanedioate <-> Meso-2,6-Diaminoheptanedioate  (cytosol)
   Genes: WP_053426852.1

13. Diaminopimelate decarboxylase, EC 4.1.1.20
   Meso-2,6-Diaminoheptanedioate + H+ -> CO2 + L-Lysine  (cytosol)
   Genes: WP_053426687.1

14. Lysine decarboxylase, EC 4.1.1.18
   H+ + L-Lysine -> 1,5-Diaminopentane + CO2  (cytosol)
   Genes: WP_053430011.1

Genes: WP_082346783.1, WP_053427253.1, WP_053427726.1, WP_053429251.1, WP_053426661.1, WP_053427005.1, WP_053426687.1, WP_053426852.1, WP_053426750.1, WP_053427809.1, WP_053428806.1, WP_082347021.1, WP_053428804.1, WP_053430011.1, WP_053426283.1, WP_053426650.1, WP_053426816.1, WP_053429121.1, WP_053428805.1

Subsystem: Threonine and Lysine Metabolism